Pathway: Fatty acid degradation - Mumia sp. ZJ1417
KEGG pathway muz00071
Organism: Mumia sp. ZJ1417 (Prokaryotes > Bacteria > Actinomycetota > Mumia)
Derived from the reference map by orthology, which does not show that the pathway is active here.
Class: Metabolism > Lipid metabolism

beta-Oxidation (module M00087, complete in this genome):
(1) Palmitoyl-CoA => trans-Hexadec-2-enoyl-CoA. Palmitoyl-CoA + FAD <=> trans-Hexadec-2-enoyl-CoA + FADH2 (R01279, EC 1.3.3.6, 1.3.8.7, 1.3.8.8). Catalysed by acyl-CoA oxidase: H4N58_17990; acyl-CoA dehydrogenase: H4N58_10645, H4N58_13575, H4N58_18925; long-chain-acyl-CoA dehydrogenase: H4N58_03165, H4N58_19130.
(2) trans-Hexadec-2-enoyl-CoA <=> (S)-3-Hydroxyhexadecanoyl-CoA. (S)-3-Hydroxyhexadecanoyl-CoA <=> trans-Hexadec-2-enoyl-CoA + H2O (R04738, EC 4.2.1.17). Catalysed by enoyl-CoA hydratase: H4N58_13480; 3-hydroxyacyl-CoA dehydrogenase / enoyl-CoA hydratase / 3-hydroxybutyryl-CoA epimerase: H4N58_03155, H4N58_19105.
(3) (S)-3-Hydroxyhexadecanoyl-CoA <=> 3-Oxopalmitoyl-CoA. (S)-3-Hydroxyhexadecanoyl-CoA + NAD+ <=> 3-Oxopalmitoyl-CoA + NADH + H+ (R04737, EC 1.1.1.35). Catalysed by 3-hydroxyacyl-CoA dehydrogenase / enoyl-CoA hydratase / 3-hydroxybutyryl-CoA epimerase: H4N58_03155, H4N58_19105.
(4) 3-Oxopalmitoyl-CoA <=> Tetradecanoyl-CoA + Acetyl-CoA. Tetradecanoyl-CoA + Acetyl-CoA <=> CoA + 3-Oxopalmitoyl-CoA (R03991, EC 2.3.1.16). Catalysed by acetyl-CoA acyltransferase: H4N58_19865.
(5) Tetradecanoyl-CoA => trans-Tetradec-2-enoyl-CoA. Tetradecanoyl-CoA + FAD <=> trans-Tetradec-2-enoyl-CoA + FADH2 (R03990, EC 1.3.3.6, 1.3.8.7, 1.3.8.8). Catalysed by acyl-CoA oxidase: H4N58_17990; acyl-CoA dehydrogenase: H4N58_10645, H4N58_13575, H4N58_18925; long-chain-acyl-CoA dehydrogenase: H4N58_03165, H4N58_19130.
(6) trans-Tetradec-2-enoyl-CoA <=> (S)-3-Hydroxytetradecanoyl-CoA. (S)-3-Hydroxytetradecanoyl-CoA <=> trans-Tetradec-2-enoyl-CoA + H2O (R04740, EC 4.2.1.17). Catalysed by enoyl-CoA hydratase: H4N58_13480; 3-hydroxyacyl-CoA dehydrogenase / enoyl-CoA hydratase / 3-hydroxybutyryl-CoA epimerase: H4N58_03155, H4N58_19105.
(7) (S)-3-Hydroxytetradecanoyl-CoA <=> 3-Oxotetradecanoyl-CoA. (S)-3-Hydroxytetradecanoyl-CoA + NAD+ <=> 3-Oxotetradecanoyl-CoA + NADH (R04739, EC 1.1.1.35). Catalysed by 3-hydroxyacyl-CoA dehydrogenase / enoyl-CoA hydratase / 3-hydroxybutyryl-CoA epimerase: H4N58_03155, H4N58_19105.
(8) 3-Oxotetradecanoyl-CoA <=> Lauroyl-CoA + Acetyl-CoA. Lauroyl-CoA + Acetyl-CoA <=> CoA + 3-Oxotetradecanoyl-CoA (R03858, EC 2.3.1.16). Catalysed by acetyl-CoA acyltransferase: H4N58_19865.
(9) Lauroyl-CoA => 2-trans-Dodecenoyl-CoA. Lauroyl-CoA + FAD <=> 2-trans-Dodecenoyl-CoA + FADH2 (R03857, EC 1.3.3.6, 1.3.8.7, 1.3.8.8). Catalysed by acyl-CoA oxidase: H4N58_17990; acyl-CoA dehydrogenase: H4N58_10645, H4N58_13575, H4N58_18925; long-chain-acyl-CoA dehydrogenase: H4N58_03165, H4N58_19130.
(10) 2-trans-Dodecenoyl-CoA <=> (S)-3-Hydroxydodecanoyl-CoA. (S)-3-Hydroxydodecanoyl-CoA <=> 2-trans-Dodecenoyl-CoA + H2O (R04170, EC 4.2.1.17). Catalysed by enoyl-CoA hydratase: H4N58_13480; 3-hydroxyacyl-CoA dehydrogenase / enoyl-CoA hydratase / 3-hydroxybutyryl-CoA epimerase: H4N58_03155, H4N58_19105.
(11) (S)-3-Hydroxydodecanoyl-CoA <=> 3-Oxododecanoyl-CoA. (S)-3-Hydroxydodecanoyl-CoA + NAD+ <=> 3-Oxododecanoyl-CoA + NADH + H+ (R04741, EC 1.1.1.35). Catalysed by 3-hydroxyacyl-CoA dehydrogenase / enoyl-CoA hydratase / 3-hydroxybutyryl-CoA epimerase: H4N58_03155, H4N58_19105.
(12) 3-Oxododecanoyl-CoA <=> Decanoyl-CoA + Acetyl-CoA. Decanoyl-CoA + Acetyl-CoA <=> CoA + 3-Oxododecanoyl-CoA (R04742, EC 2.3.1.16). Catalysed by acetyl-CoA acyltransferase: H4N58_19865.
(13) Decanoyl-CoA => trans-Dec-2-enoyl-CoA. Decanoyl-CoA + FAD <=> trans-Dec-2-enoyl-CoA + FADH2 (R04754, EC 1.3.3.6, 1.3.8.7, 1.3.8.8). Catalysed by acyl-CoA oxidase: H4N58_17990; acyl-CoA dehydrogenase: H4N58_10645, H4N58_13575, H4N58_18925; long-chain-acyl-CoA dehydrogenase: H4N58_03165, H4N58_19130.
(14) trans-Dec-2-enoyl-CoA <=> (S)-Hydroxydecanoyl-CoA. (S)-Hydroxydecanoyl-CoA <=> trans-Dec-2-enoyl-CoA + H2O (R04744, EC 4.2.1.17). Catalysed by enoyl-CoA hydratase: H4N58_13480; 3-hydroxyacyl-CoA dehydrogenase / enoyl-CoA hydratase / 3-hydroxybutyryl-CoA epimerase: H4N58_03155, H4N58_19105.
(15) (S)-Hydroxydecanoyl-CoA <=> 3-Oxodecanoyl-CoA. (S)-Hydroxydecanoyl-CoA + NAD+ <=> 3-Oxodecanoyl-CoA + NADH + H+ (R04743, EC 1.1.1.35). Catalysed by 3-hydroxyacyl-CoA dehydrogenase: H4N58_05830.
(16) 3-Oxodecanoyl-CoA <=> Octanoyl-CoA + Acetyl-CoA. Octanoyl-CoA + Acetyl-CoA <=> CoA + 3-Oxodecanoyl-CoA (R03778, EC 2.3.1.16). Catalysed by acetyl-CoA acyltransferase: H4N58_19865.
(17) Octanoyl-CoA => trans-Oct-2-enoyl-CoA. Octanoyl-CoA + FAD <=> trans-Oct-2-enoyl-CoA + FADH2 (R03777, EC 1.3.3.6, 1.3.8.7, 1.3.8.8). Catalysed by acyl-CoA oxidase: H4N58_17990; acyl-CoA dehydrogenase: H4N58_10645, H4N58_13575, H4N58_18925; long-chain-acyl-CoA dehydrogenase: H4N58_03165, H4N58_19130.
(18) trans-Oct-2-enoyl-CoA <=> (S)-3-Hydroxyoctanoyl-CoA. (S)-3-Hydroxyoctanoyl-CoA <=> trans-Oct-2-enoyl-CoA + H2O (R04746, EC 4.2.1.17). Catalysed by enoyl-CoA hydratase: H4N58_13480; 3-hydroxyacyl-CoA dehydrogenase / enoyl-CoA hydratase / 3-hydroxybutyryl-CoA epimerase: H4N58_03155, H4N58_19105.
(19) (S)-3-Hydroxyoctanoyl-CoA <=> 3-Oxooctanoyl-CoA. (S)-3-Hydroxyoctanoyl-CoA + NAD+ <=> 3-Oxooctanoyl-CoA + NADH + H+ (R04745, EC 1.1.1.35). Catalysed by 3-hydroxyacyl-CoA dehydrogenase / enoyl-CoA hydratase / 3-hydroxybutyryl-CoA epimerase: H4N58_03155, H4N58_19105.
(20) 3-Oxooctanoyl-CoA <=> Hexanoyl-CoA + Acetyl-CoA. Hexanoyl-CoA + Acetyl-CoA <=> CoA + 3-Oxooctanoyl-CoA (R04747, EC 2.3.1.16). Catalysed by acetyl-CoA acyltransferase: H4N58_19865.
(21) Hexanoyl-CoA => trans-Hex-2-enoyl-CoA. Hexanoyl-CoA + FAD <=> trans-Hex-2-enoyl-CoA + FADH2 (R04751, EC 1.3.3.6, 1.3.8.7, 1.3.8.8). Catalysed by acyl-CoA oxidase: H4N58_17990; acyl-CoA dehydrogenase: H4N58_10645, H4N58_13575, H4N58_18925; long-chain-acyl-CoA dehydrogenase: H4N58_03165, H4N58_19130.
(22) trans-Hex-2-enoyl-CoA <=> (S)-Hydroxyhexanoyl-CoA. (S)-Hydroxyhexanoyl-CoA <=> trans-Hex-2-enoyl-CoA + H2O (R04749, EC 4.2.1.17). Catalysed by enoyl-CoA hydratase: H4N58_13480; 3-hydroxyacyl-CoA dehydrogenase / enoyl-CoA hydratase / 3-hydroxybutyryl-CoA epimerase: H4N58_03155, H4N58_19105.
(23) (S)-Hydroxyhexanoyl-CoA <=> 3-Oxohexanoyl-CoA. (S)-Hydroxyhexanoyl-CoA + NAD+ <=> 3-Oxohexanoyl-CoA + NADH + H+ (R04748, EC 1.1.1.35). Catalysed by 3-hydroxyacyl-CoA dehydrogenase / enoyl-CoA hydratase / 3-hydroxybutyryl-CoA epimerase: H4N58_03155, H4N58_19105.
(24) 3-Oxohexanoyl-CoA <=> Butanoyl-CoA + Acetyl-CoA. Acetyl-CoA + Butanoyl-CoA <=> CoA + 3-Oxohexanoyl-CoA (R01177, EC 2.3.1.16, 2.3.1.9). Catalysed by acetyl-CoA C-acetyltransferase: H4N58_03160, H4N58_06120, H4N58_11095, H4N58_13590, H4N58_19110; acetyl-CoA acyltransferase: H4N58_19865.
(25) Butanoyl-CoA => Crotonoyl-CoA. Butanoyl-CoA + FAD <=> FADH2 + Crotonoyl-CoA (R01175, EC 1.3.3.6, 1.3.8.7). Catalysed by acyl-CoA oxidase: H4N58_17990; acyl-CoA dehydrogenase: H4N58_10645, H4N58_13575, H4N58_18925.
(26) Crotonoyl-CoA <=> (S)-3-Hydroxybutanoyl-CoA. (S)-3-Hydroxybutanoyl-CoA <=> Crotonoyl-CoA + H2O (R03026, EC 4.2.1.17). Catalysed by enoyl-CoA hydratase: H4N58_13480; 3-hydroxyacyl-CoA dehydrogenase / enoyl-CoA hydratase / 3-hydroxybutyryl-CoA epimerase: H4N58_03155, H4N58_19105.
(27) (S)-3-Hydroxybutanoyl-CoA <=> Acetoacetyl-CoA. (S)-3-Hydroxybutanoyl-CoA + NAD+ <=> Acetoacetyl-CoA + NADH + H+ (R01975, EC 1.1.1.35). Catalysed by 3-hydroxyacyl-CoA dehydrogenase / enoyl-CoA hydratase / 3-hydroxybutyryl-CoA epimerase: H4N58_03155, H4N58_19105.
(28) Acetoacetyl-CoA <=> Acetyl-CoA. 2 Acetyl-CoA <=> CoA + Acetoacetyl-CoA (R00238, EC 2.3.1.16, 2.3.1.9). Catalysed by acetyl-CoA C-acetyltransferase: H4N58_03160, H4N58_06120, H4N58_11095, H4N58_13590, H4N58_19110; acetyl-CoA acyltransferase: H4N58_19865.

Further reactions:
* Hexadecanoic acid <=> Palmitoyl-CoA. ATP + Hexadecanoic acid + CoA <=> AMP + Palmitoyl-CoA + Diphosphate (R01280, EC 6.2.1.3). Catalysed by long-chain-fatty-acid---CoA ligase: H4N58_05140, H4N58_06790, H4N58_07600, H4N58_17365, H4N58_18090.
* (S)-3-Hydroxybutanoyl-CoA <=> (R)-3-Hydroxybutanoyl-CoA (R03276, EC 5.1.2.3). Catalysed by 3-hydroxyacyl-CoA dehydrogenase / enoyl-CoA hydratase / 3-hydroxybutyryl-CoA epimerase: H4N58_03155, H4N58_19105.
* Glutaryl-CoA => Crotonoyl-CoA. Glutaryl-CoA + FAD <=> FADH2 + Crotonoyl-CoA + CO2 (R02487, EC 1.3.8.6). Catalysed by glutaryl-CoA dehydrogenase: H4N58_09880.
* Primary alcohol <=> Aldehyde. Primary alcohol + NAD+ <=> Aldehyde + NADH + H+ (R00623, EC 1.1.1.1). Catalysed by alcohol dehydrogenase, propanol-preferring: H4N58_02110, H4N58_10910.
* Aldehyde <=> Fatty acid. Aldehyde + NAD+ + H2O <=> Fatty acid + NADH + H+ (R00631, EC 1.2.1.3). Catalysed by aldehyde dehydrogenase (NAD+): H4N58_15830.
* Oxidized rubredoxin => Reduced rubredoxin. 2 Reduced rubredoxin + NAD+ + H+ <=> 2 Oxidized rubredoxin + NADH (R02000, EC 1.18.1.3). Catalysed by 3-phenylpropionate/trans-cinnamate dioxygenase ferredoxin reductase component: H4N58_05730.

Modules complete in this genome:
* beta-Oxidation, acyl-CoA synthesis (M00086)
* beta-Oxidation (M00087)
